Transport, extracellular in Clostridiales incertae sedis nov ERR2221283 (part 2 of 2)
Subsystem of AGORA2 Clostridiales incertae sedis nov ERR2221283, a genome-scale metabolic model of Clostridiales incertae sedis nov ERR2221283, version 2.01. It holds 104 reactions and 185 genes.

56. L-isoleucine reversible transport via proton symport
   proton [extracellular space] + L-isoleucine [extracellular space] <-> proton [cytosol] + L-isoleucine [cytosol]
   Genes: Clostridiales_incertae_sedis_nov_ERR2221283.RAST.CDS.3697

57. L-leucine transport via ABC system
   ATP [cytosol] + Water [cytosol] + L-leucine [extracellular space] -> ADP [cytosol] + proton [cytosol] + L-leucine [cytosol] + hydrogenphosphate [cytosol]
   Genes: (Clostridiales_incertae_sedis_nov_ERR2221283.RAST.CDS.2332 or Clostridiales_incertae_sedis_nov_ERR2221283.RAST.CDS.1664 or Clostridiales_incertae_sedis_nov_ERR2221283.RAST.CDS.4055 or Clostridiales_incertae_sedis_nov_ERR2221283.RAST.CDS.1530) or (Clostridiales_incertae_sedis_nov_ERR2221283.RAST.CDS.1531 or Clostridiales_incertae_sedis_nov_ERR2221283.RAST.CDS.4056) or (Clostridiales_incertae_sedis_nov_ERR2221283.RAST.CDS.4052 or Clostridiales_incertae_sedis_nov_ERR2221283.RAST.CDS.2335 or Clostridiales_incertae_sedis_nov_ERR2221283.RAST.CDS.1527 or Clostridiales_incertae_sedis_nov_ERR2221283.RAST.CDS.1667) or (Clostridiales_incertae_sedis_nov_ERR2221283.RAST.CDS.1665 or Clostridiales_incertae_sedis_nov_ERR2221283.RAST.CDS.1529 or Clostridiales_incertae_sedis_nov_ERR2221283.RAST.CDS.4054 or Clostridiales_incertae_sedis_nov_ERR2221283.RAST.CDS.2333) or Clostridiales_incertae_sedis_nov_ERR2221283.RAST.CDS.2331 or Clostridiales_incertae_sedis_nov_ERR2221283.RAST.CDS.4047 or (Clostridiales_incertae_sedis_nov_ERR2221283.RAST.CDS.4053 or Clostridiales_incertae_sedis_nov_ERR2221283.RAST.CDS.2334 or Clostridiales_incertae_sedis_nov_ERR2221283.RAST.CDS.1666 or Clostridiales_incertae_sedis_nov_ERR2221283.RAST.CDS.1528)

58. L-leucine reversible transport via proton symport
   proton [extracellular space] + L-leucine [extracellular space] <-> proton [cytosol] + L-leucine [cytosol]
   Genes: Clostridiales_incertae_sedis_nov_ERR2221283.RAST.CDS.3697

59. L-lysine transport out via proton antiport reversible
   proton [extracellular space] + L-lysine [cytosol] <-> proton [cytosol] + L-lysine [extracellular space]
   Genes: Clostridiales_incertae_sedis_nov_ERR2221283.RAST.CDS.2550

60. maltose transport via ABC system, EC 3.6.3.19
   ATP [cytosol] + Water [cytosol] + Maltose [extracellular space] -> ADP [cytosol] + proton [cytosol] + Maltose [cytosol] + hydrogenphosphate [cytosol]
   Genes: (Clostridiales_incertae_sedis_nov_ERR2221283.RAST.CDS.1831 or Clostridiales_incertae_sedis_nov_ERR2221283.RAST.CDS.3566 or Clostridiales_incertae_sedis_nov_ERR2221283.RAST.CDS.1872) or Clostridiales_incertae_sedis_nov_ERR2221283.RAST.CDS.1873

61. L-methionyl-L-alanine transport via ABC system
   ATP [cytosol] + Water [cytosol] + L-methionyl-L-alanine [extracellular space] -> ADP [cytosol] + proton [cytosol] + L-methionyl-L-alanine [cytosol] + hydrogenphosphate [cytosol]
   Genes: (Clostridiales_incertae_sedis_nov_ERR2221283.RAST.CDS.2374 or Clostridiales_incertae_sedis_nov_ERR2221283.RAST.CDS.3468 or Clostridiales_incertae_sedis_nov_ERR2221283.RAST.CDS.3676) or Clostridiales_incertae_sedis_nov_ERR2221283.RAST.CDS.2378

62. D-methionine transport via ABC system
   ATP [cytosol] + Water [cytosol] + D-Methionine [extracellular space] -> ADP [cytosol] + proton [cytosol] + D-Methionine [cytosol] + hydrogenphosphate [cytosol]
   Genes: Clostridiales_incertae_sedis_nov_ERR2221283.RAST.CDS.3869 and Clostridiales_incertae_sedis_nov_ERR2221283.RAST.CDS.3870

63. L-methionine S-oxide transport via ABC system
   ATP [cytosol] + Water [cytosol] + L-Methionine Sulfoxide [extracellular space] -> ADP [cytosol] + proton [cytosol] + L-Methionine Sulfoxide [cytosol] + hydrogenphosphate [cytosol]
   Genes: Clostridiales_incertae_sedis_nov_ERR2221283.RAST.CDS.3869 and Clostridiales_incertae_sedis_nov_ERR2221283.RAST.CDS.3870

64. L-methionine R-oxide transport via ABC system
   ATP [cytosol] + Water [cytosol] + L-methionine-R-sulfoxide [extracellular space] -> ADP [cytosol] + proton [cytosol] + L-methionine-R-sulfoxide [cytosol] + hydrogenphosphate [cytosol]
   Genes: Clostridiales_incertae_sedis_nov_ERR2221283.RAST.CDS.3870 and Clostridiales_incertae_sedis_nov_ERR2221283.RAST.CDS.3869

65. L-methionine transport via ABC system
   ATP [cytosol] + Water [cytosol] + L-methionine [extracellular space] -> ADP [cytosol] + proton [cytosol] + L-methionine [cytosol] + hydrogenphosphate [cytosol]
   Genes: (Clostridiales_incertae_sedis_nov_ERR2221283.RAST.CDS.3869 and Clostridiales_incertae_sedis_nov_ERR2221283.RAST.CDS.3870) or Clostridiales_incertae_sedis_nov_ERR2221283.RAST.CDS.3871

66. manganese transport in via proton symport
   proton [extracellular space] + Mn2+ [extracellular space] -> proton [cytosol] + Mn2+ [cytosol]

67. Uptake of Nicotinic Acid
   Nicotinate [extracellular space] -> Nicotinate [cytosol]

68. Sodium Proton Antiporter (H:Na Is 1:1)
   proton [extracellular space] + Sodium [cytosol] <-> proton [cytosol] + Sodium [extracellular space]
   Genes: Clostridiales_incertae_sedis_nov_ERR2221283.RAST.CDS.962 or (Clostridiales_incertae_sedis_nov_ERR2221283.RAST.CDS.2943 or Clostridiales_incertae_sedis_nov_ERR2221283.RAST.CDS.484) or (Clostridiales_incertae_sedis_nov_ERR2221283.RAST.CDS.3329 or Clostridiales_incertae_sedis_nov_ERR2221283.RAST.CDS.95 or Clostridiales_incertae_sedis_nov_ERR2221283.RAST.CDS.1771) or Clostridiales_incertae_sedis_nov_ERR2221283.RAST.CDS.2588 or Clostridiales_incertae_sedis_nov_ERR2221283.RAST.CDS.2584 or (Clostridiales_incertae_sedis_nov_ERR2221283.RAST.CDS.3635 or Clostridiales_incertae_sedis_nov_ERR2221283.RAST.CDS.2153) or Clostridiales_incertae_sedis_nov_ERR2221283.RAST.CDS.602 or (Clostridiales_incertae_sedis_nov_ERR2221283.RAST.CDS.2153 or Clostridiales_incertae_sedis_nov_ERR2221283.RAST.CDS.3635) or ((Clostridiales_incertae_sedis_nov_ERR2221283.RAST.CDS.3691 or Clostridiales_incertae_sedis_nov_ERR2221283.RAST.CDS.1469 or Clostridiales_incertae_sedis_nov_ERR2221283.RAST.CDS.837 or Clostridiales_incertae_sedis_nov_ERR2221283.RAST.CDS.3692 or Clostridiales_incertae_sedis_nov_ERR2221283.RAST.CDS.3557 or Clostridiales_incertae_sedis_nov_ERR2221283.RAST.CDS.2864 or Clostridiales_incertae_sedis_nov_ERR2221283.RAST.CDS.3437 or Clostridiales_incertae_sedis_nov_ERR2221283.RAST.CDS.2032 or Clostridiales_incertae_sedis_nov_ERR2221283.RAST.CDS.1768 or Clostridiales_incertae_sedis_nov_ERR2221283.RAST.CDS.2016 or Clostridiales_incertae_sedis_nov_ERR2221283.RAST.CDS.3992 or Clostridiales_incertae_sedis_nov_ERR2221283.RAST.CDS.714 or Clostridiales_incertae_sedis_nov_ERR2221283.RAST.CDS.3623 or Clostridiales_incertae_sedis_nov_ERR2221283.RAST.CDS.1169 or Clostridiales_incertae_sedis_nov_ERR2221283.RAST.CDS.2710 or Clostridiales_incertae_sedis_nov_ERR2221283.RAST.CDS.272) and (Clostridiales_incertae_sedis_nov_ERR2221283.RAST.CDS.2540 or Clostridiales_incertae_sedis_nov_ERR2221283.RAST.CDS.545 or Clostridiales_incertae_sedis_nov_ERR2221283.RAST.CDS.2535 or Clostridiales_incertae_sedis_nov_ERR2221283.RAST.CDS.1029 or Clostridiales_incertae_sedis_nov_ERR2221283.RAST.CDS.713 or Clostridiales_incertae_sedis_nov_ERR2221283.RAST.CDS.2541 or Clostridiales_incertae_sedis_nov_ERR2221283.RAST.CDS.1826 or Clostridiales_incertae_sedis_nov_ERR2221283.RAST.CDS.4019)) or (Clostridiales_incertae_sedis_nov_ERR2221283.RAST.CDS.1826 or Clostridiales_incertae_sedis_nov_ERR2221283.RAST.CDS.4019 or Clostridiales_incertae_sedis_nov_ERR2221283.RAST.CDS.713 or Clostridiales_incertae_sedis_nov_ERR2221283.RAST.CDS.2541 or Clostridiales_incertae_sedis_nov_ERR2221283.RAST.CDS.1029 or Clostridiales_incertae_sedis_nov_ERR2221283.RAST.CDS.2535 or Clostridiales_incertae_sedis_nov_ERR2221283.RAST.CDS.2540 or Clostridiales_incertae_sedis_nov_ERR2221283.RAST.CDS.545)

69. Transport of Ammonium ion, EC 3.2.1.18
   Ammonium [extracellular space] <-> Ammonium [cytosol]

70. nickel transport via ABC system, EC 3.6.3.24
   ATP [cytosol] + Water [cytosol] + nickel [extracellular space] -> ADP [cytosol] + proton [cytosol] + nickel [cytosol] + hydrogenphosphate [cytosol]
   Genes: (Clostridiales_incertae_sedis_nov_ERR2221283.RAST.CDS.2654 or Clostridiales_incertae_sedis_nov_ERR2221283.RAST.CDS.1286) or Clostridiales_incertae_sedis_nov_ERR2221283.RAST.CDS.1840 or Clostridiales_incertae_sedis_nov_ERR2221283.RAST.CDS.1836 or Clostridiales_incertae_sedis_nov_ERR2221283.RAST.CDS.1838 or Clostridiales_incertae_sedis_nov_ERR2221283.RAST.CDS.1837 or Clostridiales_incertae_sedis_nov_ERR2221283.RAST.CDS.1839 or Clostridiales_incertae_sedis_nov_ERR2221283.RAST.CDS.1285

71. O2 transport in via diffusion
   O2 [extracellular space] -> O2 [cytosol]

72. Lead (Pb+2) ABC transporter
   ATP [cytosol] + Water [cytosol] + Lead [cytosol] -> ADP [cytosol] + proton [cytosol] + Lead [extracellular space] + hydrogenphosphate [cytosol]
   Genes: Clostridiales_incertae_sedis_nov_ERR2221283.RAST.CDS.2367 or Clostridiales_incertae_sedis_nov_ERR2221283.RAST.CDS.1743 or Clostridiales_incertae_sedis_nov_ERR2221283.RAST.CDS.2394 or Clostridiales_incertae_sedis_nov_ERR2221283.RAST.CDS.1403

73. L-phenylalanine reversible transport via proton symport
   proton [extracellular space] + L-phenylalanine [extracellular space] <-> proton [cytosol] + L-phenylalanine [cytosol]

74. phosphate transport via ABC system, EC 3.6.3.27
   ATP [cytosol] + Water [cytosol] + hydrogenphosphate [extracellular space] -> ADP [cytosol] + proton [cytosol] + 2 hydrogenphosphate [cytosol]
   Genes: Clostridiales_incertae_sedis_nov_ERR2221283.RAST.CDS.1936 or Clostridiales_incertae_sedis_nov_ERR2221283.RAST.CDS.1933 or Clostridiales_incertae_sedis_nov_ERR2221283.RAST.CDS.138 or (Clostridiales_incertae_sedis_nov_ERR2221283.RAST.CDS.926 or Clostridiales_incertae_sedis_nov_ERR2221283.RAST.CDS.3927 or Clostridiales_incertae_sedis_nov_ERR2221283.RAST.CDS.3751) or Clostridiales_incertae_sedis_nov_ERR2221283.RAST.CDS.1934 or Clostridiales_incertae_sedis_nov_ERR2221283.RAST.CDS.1935

75. PIt6b irreversible
   proton [extracellular space] + hydrogenphosphate [extracellular space] -> proton [cytosol] + hydrogenphosphate [cytosol]
   Genes: Clostridiales_incertae_sedis_nov_ERR2221283.RAST.CDS.1018

76. PIt7ir
   3 Sodium [extracellular space] + hydrogenphosphate [extracellular space] -> 3 Sodium [cytosol] + hydrogenphosphate [cytosol]
   Genes: Clostridiales_incertae_sedis_nov_ERR2221283.RAST.CDS.3236 or Clostridiales_incertae_sedis_nov_ERR2221283.RAST.CDS.1546 or Clostridiales_incertae_sedis_nov_ERR2221283.RAST.CDS.2728

77. Diphosphate export via proton symport
   proton [cytosol] + Diphosphate [cytosol] -> proton [extracellular space] + Diphosphate [extracellular space]
   Genes: Clostridiales_incertae_sedis_nov_ERR2221283.RAST.CDS.1018

78. Na+/Proline-L Symporter
   Sodium [extracellular space] + L-proline [extracellular space] -> Sodium [cytosol] + L-proline [cytosol]
   Genes: Clostridiales_incertae_sedis_nov_ERR2221283.RAST.CDS.1389 or Clostridiales_incertae_sedis_nov_ERR2221283.RAST.CDS.480

79. Putrescine-ABC transport, EC 3.6.3.31
   ATP [cytosol] + Water [cytosol] + Putrescine [extracellular space] -> ADP [cytosol] + proton [cytosol] + hydrogenphosphate [cytosol] + Putrescine [cytosol]
   Genes: Clostridiales_incertae_sedis_nov_ERR2221283.RAST.CDS.1141 or Clostridiales_incertae_sedis_nov_ERR2221283.RAST.CDS.592 or Clostridiales_incertae_sedis_nov_ERR2221283.RAST.CDS.1143 or Clostridiales_incertae_sedis_nov_ERR2221283.RAST.CDS.1142 or Clostridiales_incertae_sedis_nov_ERR2221283.RAST.CDS.1144

80. Transport of Pyridoxal
   Pyridoxal [extracellular space] <-> Pyridoxal [cytosol]

81. riboflavin transport in via proton symport reversible
   proton [extracellular space] + Riboflavin [extracellular space] <-> proton [cytosol] + Riboflavin [cytosol]
   Genes: Clostridiales_incertae_sedis_nov_ERR2221283.RAST.CDS.811

82. D-ribose transport via ABC system, EC 3.6.3.17
   ATP [cytosol] + Water [cytosol] + D-ribose [extracellular space] -> ADP [cytosol] + proton [cytosol] + hydrogenphosphate [cytosol] + D-ribose [cytosol]
   Genes: (Clostridiales_incertae_sedis_nov_ERR2221283.RAST.CDS.3423 or Clostridiales_incertae_sedis_nov_ERR2221283.RAST.CDS.3166) or Clostridiales_incertae_sedis_nov_ERR2221283.RAST.CDS.3163 or Clostridiales_incertae_sedis_nov_ERR2221283.RAST.CDS.3425 or (Clostridiales_incertae_sedis_nov_ERR2221283.RAST.CDS.3164 or Clostridiales_incertae_sedis_nov_ERR2221283.RAST.CDS.3424)

83. sulfate transport in via proton symport
   proton [extracellular space] + sulfate [extracellular space] <-> proton [cytosol] + sulfate [cytosol]

84. spermidine transport via ABC system, EC 3.6.3.31
   ATP [cytosol] + Water [cytosol] + Spermidine [extracellular space] -> ADP [cytosol] + proton [cytosol] + hydrogenphosphate [cytosol] + Spermidine [cytosol]
   Genes: Clostridiales_incertae_sedis_nov_ERR2221283.RAST.CDS.1141 or Clostridiales_incertae_sedis_nov_ERR2221283.RAST.CDS.1143 or Clostridiales_incertae_sedis_nov_ERR2221283.RAST.CDS.1142 or Clostridiales_incertae_sedis_nov_ERR2221283.RAST.CDS.592 or Clostridiales_incertae_sedis_nov_ERR2221283.RAST.CDS.1144

85. succinate transport via proton symport
   proton [extracellular space] + Succinate [extracellular space] <-> proton [cytosol] + Succinate [cytosol]

86. thiamine transport via ABC system
   ATP [cytosol] + Water [cytosol] + Thiamin [extracellular space] -> ADP [cytosol] + proton [cytosol] + hydrogenphosphate [cytosol] + Thiamin [cytosol]
   Genes: Clostridiales_incertae_sedis_nov_ERR2221283.RAST.CDS.770 or Clostridiales_incertae_sedis_nov_ERR2221283.RAST.CDS.769 or Clostridiales_incertae_sedis_nov_ERR2221283.RAST.CDS.771

87. Thiamine Transport in via Proton Antiport
   proton [cytosol] + Thiamin [extracellular space] <-> proton [extracellular space] + Thiamin [cytosol]
   Genes: Clostridiales_incertae_sedis_nov_ERR2221283.RAST.CDS.1595 or Clostridiales_incertae_sedis_nov_ERR2221283.RAST.CDS.2685

88. L-threonine reversible transport via proton symport
   proton [extracellular space] + L-threonine [extracellular space] <-> proton [cytosol] + L-threonine [cytosol]

89. L-tryptophan reversible transport via proton symport
   proton [extracellular space] + L-tryptophan [extracellular space] <-> proton [cytosol] + L-tryptophan [cytosol]

90. uracil transport in via proton symport reversible
   proton [extracellular space] + uracil [extracellular space] <-> proton [cytosol] + uracil [cytosol]
   Genes: Clostridiales_incertae_sedis_nov_ERR2221283.RAST.CDS.1970 or Clostridiales_incertae_sedis_nov_ERR2221283.RAST.CDS.1970 or (Clostridiales_incertae_sedis_nov_ERR2221283.RAST.CDS.2685 or Clostridiales_incertae_sedis_nov_ERR2221283.RAST.CDS.1595)

91. L-valine transport via ABC system
   ATP [cytosol] + Water [cytosol] + L-valine [extracellular space] -> ADP [cytosol] + proton [cytosol] + hydrogenphosphate [cytosol] + L-valine [cytosol]
   Genes: (Clostridiales_incertae_sedis_nov_ERR2221283.RAST.CDS.2333 or Clostridiales_incertae_sedis_nov_ERR2221283.RAST.CDS.1529 or Clostridiales_incertae_sedis_nov_ERR2221283.RAST.CDS.4054 or Clostridiales_incertae_sedis_nov_ERR2221283.RAST.CDS.1665) or Clostridiales_incertae_sedis_nov_ERR2221283.RAST.CDS.2331 or (Clostridiales_incertae_sedis_nov_ERR2221283.RAST.CDS.1528 or Clostridiales_incertae_sedis_nov_ERR2221283.RAST.CDS.4053 or Clostridiales_incertae_sedis_nov_ERR2221283.RAST.CDS.1666 or Clostridiales_incertae_sedis_nov_ERR2221283.RAST.CDS.2334) or (Clostridiales_incertae_sedis_nov_ERR2221283.RAST.CDS.2332 or Clostridiales_incertae_sedis_nov_ERR2221283.RAST.CDS.1664 or Clostridiales_incertae_sedis_nov_ERR2221283.RAST.CDS.4055 or Clostridiales_incertae_sedis_nov_ERR2221283.RAST.CDS.1530) or (Clostridiales_incertae_sedis_nov_ERR2221283.RAST.CDS.1531 or Clostridiales_incertae_sedis_nov_ERR2221283.RAST.CDS.4056) or (Clostridiales_incertae_sedis_nov_ERR2221283.RAST.CDS.2335 or Clostridiales_incertae_sedis_nov_ERR2221283.RAST.CDS.4052 or Clostridiales_incertae_sedis_nov_ERR2221283.RAST.CDS.1667 or Clostridiales_incertae_sedis_nov_ERR2221283.RAST.CDS.1527)

92. L-valine reversible transport via proton symport
   proton [extracellular space] + L-valine [extracellular space] <-> proton [cytosol] + L-valine [cytosol]
   Genes: Clostridiales_incertae_sedis_nov_ERR2221283.RAST.CDS.3697

93. Active Transport
   Sodium [extracellular space] + (R)-Pantothenate [extracellular space] <-> Sodium [cytosol] + (R)-Pantothenate [cytosol]
   Genes: Clostridiales_incertae_sedis_nov_ERR2221283.RAST.CDS.758

94. cobalt transport in/out via permease (no H+)
   Co2+ [cytosol] <-> Co2+ [extracellular space]
   Genes: Clostridiales_incertae_sedis_nov_ERR2221283.RAST.CDS.1239

95. Cobalt transport via ABC system
   ATP [cytosol] + Co2+ [extracellular space] + Water [cytosol] -> ADP [cytosol] + Co2+ [cytosol] + proton [cytosol] + hydrogenphosphate [cytosol]
   Genes: Clostridiales_incertae_sedis_nov_ERR2221283.RAST.CDS.3184 or Clostridiales_incertae_sedis_nov_ERR2221283.RAST.CDS.3185 or Clostridiales_incertae_sedis_nov_ERR2221283.RAST.CDS.3186 or Clostridiales_incertae_sedis_nov_ERR2221283.RAST.CDS.3187

96. Copper transport via ABC system, EC 3.6.3.4
   ATP [cytosol] + Cu2+ [extracellular space] + Water [cytosol] -> ADP [cytosol] + Cu2+ [cytosol] + proton [cytosol] + hydrogenphosphate [cytosol]
   Genes: Clostridiales_incertae_sedis_nov_ERR2221283.RAST.CDS.1403 or Clostridiales_incertae_sedis_nov_ERR2221283.RAST.CDS.1743 or Clostridiales_incertae_sedis_nov_ERR2221283.RAST.CDS.2394 or Clostridiales_incertae_sedis_nov_ERR2221283.RAST.CDS.2367

97. Copper export via ATPase, EC 3.6.3, 3.6.3.4
   ATP [cytosol] + Cu2+ [cytosol] + Water [cytosol] -> ADP [cytosol] + Cu2+ [extracellular space] + proton [cytosol] + hydrogenphosphate [cytosol]
   Genes: Clostridiales_incertae_sedis_nov_ERR2221283.RAST.CDS.2394 or Clostridiales_incertae_sedis_nov_ERR2221283.RAST.CDS.1743 or Clostridiales_incertae_sedis_nov_ERR2221283.RAST.CDS.1403 or Clostridiales_incertae_sedis_nov_ERR2221283.RAST.CDS.2367

98. Potassium ABC transporter, EC 3.6.3.10, 3.6.3.12
   ATP [cytosol] + Water [cytosol] + potassium [extracellular space] -> ADP [cytosol] + proton [cytosol] + potassium [cytosol] + hydrogenphosphate [cytosol]
   Genes: Clostridiales_incertae_sedis_nov_ERR2221283.RAST.CDS.1674 or Clostridiales_incertae_sedis_nov_ERR2221283.RAST.CDS.1672 or Clostridiales_incertae_sedis_nov_ERR2221283.RAST.CDS.1673

99. potassium transport via uniport reversible (facilitated diffusion)
   potassium [extracellular space] <-> potassium [cytosol]

100. potassium proton antiporter irreversible
   proton [extracellular space] + potassium [cytosol] -> proton [cytosol] + potassium [extracellular space]
   Genes: Clostridiales_incertae_sedis_nov_ERR2221283.RAST.CDS.3559

101. potassium irreversible transport  via proton symport
   proton [extracellular space] + potassium [extracellular space] -> proton [cytosol] + potassium [cytosol]
   Genes: (Clostridiales_incertae_sedis_nov_ERR2221283.RAST.CDS.1518 or Clostridiales_incertae_sedis_nov_ERR2221283.RAST.CDS.1519) or Clostridiales_incertae_sedis_nov_ERR2221283.RAST.CDS.1517

102. Zinc transport out via antiport
   proton [extracellular space] + potassium [extracellular space] + Zinc [cytosol] <-> proton [cytosol] + potassium [cytosol] + Zinc [extracellular space]

103. magnesium transport via ABC system, EC 3.6.3.2
   ATP [cytosol] + Water [cytosol] + magnesium [extracellular space] -> ADP [cytosol] + proton [cytosol] + magnesium [cytosol] + hydrogenphosphate [cytosol]

104. magnesium transport in/out via permease (no H+)
   magnesium [cytosol] <-> magnesium [extracellular space]
   Genes: Clostridiales_incertae_sedis_nov_ERR2221283.RAST.CDS.1239